(R)-pantothenate biosynthesis in Tenuifilum thalassicum

Class: Cofactor biosynthesis. Proteins placed by automatic annotation (unreviewed entries).

Sub-pathway: (R)-pantoate from 3-methyl-2-oxobutanoate
Step 1 of 2: 3-methyl-2-oxobutanoate hydroxymethyltransferase (EC 2.1.2.11). Genes: panB (FHG85_09940, A0A7D3XMZ2)
  (6R)-5,10-methylene-5,6,7,8-tetrahydrofolate + 3-methyl-2-oxobutanoate + H2O = 2-dehydropantoate + (6S)-5,6,7,8-tetrahydrofolate [RHEA:11824]

Sub-pathway: beta-alanine from L-aspartate
Step 1 of 1: aspartate 1-decarboxylase (EC 4.1.1.11). Genes: panD (FHG85_00255, A0A7D4BCI4)
  L-aspartate + H(+) = beta-alanine + CO2 [RHEA:19497]

Sub-pathway: (R)-pantothenate from (R)-pantoate and beta-alanine
Step 1 of 1: pantoate--beta-alanine ligase (AMP-forming) (EC 6.3.2.1). Genes: panC (FHG85_00250, A0A7D4C762)
  (R)-pantoate + beta-alanine + ATP = (R)-pantothenate + AMP + diphosphate + H(+) [RHEA:10912]
